LPS lipid A biosynthesis in Devosia elaeis

Class: Bacterial outer membrane biogenesis. Proteins placed by automatic annotation (unreviewed entries).

Member: UDP-N-acetylglucosamine diphosphorylase (EC 2.7.7.23); glucosamine-1-phosphate N-acetyltransferase (EC 2.3.1.157). Genes: glmU (A3840_12965, A0A178HWQ6)
  N-acetyl-alpha-D-glucosamine 1-phosphate + UTP + H(+) = UDP-N-acetyl-alpha-D-glucosamine + diphosphate [RHEA:13509]
  alpha-D-glucosamine 1-phosphate + acetyl-CoA = N-acetyl-alpha-D-glucosamine 1-phosphate + CoA + H(+) [RHEA:13725]
Member: UDP-3-O-(3-hydroxymyristoyl)glucosamine N-acyltransferase (EC 2.3.1.191). Genes: lpxD (A3840_00805, A0A178I4M9)
  a UDP-3-O-[(3R)-3-hydroxyacyl]-alpha-D-glucosamine + a (3R)-hydroxyacyl-[ACP] = a UDP-2-N,3-O-bis[(3R)-3-hydroxyacyl]-alpha-D-glucosamine + holo-[ACP] + H(+) [RHEA:53836]
